DNA replication in Chryseobacterium manosquense

Class: Genetic information processing. Proteins placed by automatic annotation (unreviewed entries).

Other members. Genes: H0S70_14010 (A0A7H1DWQ3)
